MapMan bin: protein > synthesis > ribosomal protein > prokaryotic > unknown organellar > 50S subunit > L15
Species: Physcomitrium patens
Database: MapMan bin assignment (MapMan 3, cosmoss V1.6)
Identifier: 29.2.1.1.3.2.15
Parent bin: protein > synthesis > ribosomal protein > prokaryotic > unknown organellar > 50S subunit

Genes assigned to this bin (5):
Pp1s10_254V6.1, Pp1s16_247V6.1, Pp1s212_78V6.1, Pp1s88_135V6.1, Pp1s9_435V6.1
